Murein Recycling in Agrococcus jejuensis DSM 22002
Subsystem of EMBL GEMs Agrococcus jejuensis DSM 22002, a genome-scale metabolic model of Agrococcus jejuensis DSM 22002. It holds 10 reactions and 8 genes.
The model file names no subsystems; reactions are grouped by the subsystem or pathway that their identifiers have in BiGG, VMH, KEGG or MetaCyc, so a group may be only a fragment of its pathway.

1. Murein L,D-endopeptidase (murein3px3p) (periplasm)
   H2O + Two disacharide linked murein units, tripeptide crosslinked tripeptide (A2pm->A2pm) (middle of chain) => Two linked disacharide tripeptide murein units (uncrosslinked, middle of chain)  (periplasm)
   Genes: WP_092502090.1 or WP_092503244.1

2. Murein lytic transglycosylase (murein3p3p) (periplasm)
   Two linked disacharide tripeptide murein units (uncrosslinked, middle of chain) => 2 N-Acetyl-D-glucosamine(anhydrous)N-Acetylmuramyl-tripeptide  (periplasm)

3. N-Acetyl-D-glucosamine(anhydrous)N-Acetylmuramyl-tripeptide amidase (periplasm)
   N-Acetyl-D-glucosamine(anhydrous)N-Acetylmuramyl-tripeptide + H2O => L-alanine-D-glutamate-meso-2,6-diaminoheptanedioate + N-Acetyl-D-glucosamine(anhydrous)N-Acetylmuramic acid  (periplasm)

4. Tripeptide (LalaDgluMdap) transport via ABC system (periplasm)
   ATP [cytosol] + H2O [cytosol] + L-alanine-D-glutamate-meso-2,6-diaminoheptanedioate [periplasm] => L-alanine-D-glutamate-meso-2,6-diaminoheptanedioate [cytosol] + ADP [cytosol] + H+ [cytosol] + Phosphate [cytosol]
   Genes: WP_092504169.1 and WP_092504173.1 and WP_092504307.1 and WP_092504846.1 and WP_092505915.1

5. UDP-N-acetylmuramate:L-alanyl-gamma-D-glutamyl-meso-diaminopimelate ligase
   L-alanine-D-glutamate-meso-2,6-diaminoheptanedioate + ATP + UDP-N-acetylmuramate => ADP + H+ + Phosphate + UDP-N-acetylmuramoyl-L-alanyl-D-gamma-glutamyl-meso-2,6-diaminopimelate  (cytosol)

6. GlcNAc-anhMurNAc tripeptide transport in via proton symport (periplasm)
   N-Acetyl-D-glucosamine(anhydrous)N-Acetylmuramyl-tripeptide [periplasm] + H+ [periplasm] => N-Acetyl-D-glucosamine(anhydrous)N-Acetylmuramyl-tripeptide [cytosol] + H+ [cytosol]

7. N-Acetyl-D-glucosamine(anhydrous)N-Acetylmuramyl-tripeptide beta -1,4-N-acetylglucosaminidase
   N-Acetyl-D-glucosamine(anhydrous)N-Acetylmuramyl-tripeptide + H2O => N-Acetyl-D-glucosamine + 1,6-anhydrous-N-Acetylmuramyl-tripeptide  (cytosol)
   Genes: WP_092502800.1

8. N-acetylglucosamine kinase, EC 2.7.1.59
   N-Acetyl-D-glucosamine + ATP => N-Acetyl-D-glucosamine 6-phosphate + ADP + H+  (cytosol)

9. Anhydrous-N-Acetylmuramyl-tripeptide amidase
   1,6-anhydrous-N-Acetylmuramyl-tripeptide + H2O => L-alanine-D-glutamate-meso-2,6-diaminoheptanedioate + 1,6-anhydrous-N-Acetylmuramate  (cytosol)

10. 1,6-anhydrous-N-Acetylmuramate kinase
   1,6-anhydrous-N-Acetylmuramate + ATP + H2O => N-acetylmuramate 6-phosphate + ADP + H+  (cytosol)